AGORA2 Delftia acidovorans CCUG 15835: Glyoxylate and dicarboxylate metabolism
Organism: Delftia acidovorans CCUG 15835
22 reactions and 43 genes.

- (R)-3-hydroxybutanoyl-CoA(4-) + NADP+ ⇌ Acetoacetyl-CoA + H+ + NADPH in the cytosol. (R)-3-Hydroxybutanoyl-CoA:NADP+ oxidoreductase, encoded by (HMPREF9702_RS08120 or HMPREF9702_RS29355) or (HMPREF9702_RS08120 or HMPREF9702_RS29355).
- Formamide + H2O → Formate + Ammonium in the cytosol. formamidase (EC 3.5.1.49), no gene assigned.
- Formate + NAD+ → CO2 + NADH in the cytosol. Formate Dehydrogenase (EC 1.2.1.2), encoded by HMPREF9702_RS04935 or (HMPREF9702_RS08585 or HMPREF9702_RS08590) or HMPREF9702_RS08600 or HMPREF9702_RS08595 or HMPREF9702_RS20420 or (HMPREF9702_RS04940 or HMPREF9702_RS05675).
- CO2 + glycolaldehyde → H+ + 3-hydroxypyruvate in the cytosol. Glycoaldehyde:CO2 ligase (EC 4.1.1.40), encoded by HMPREF9702_RS15605 or WP_016454063.1 or HMPREF9702_RS21580.
- 3-hydroxypyruvate ⇌ 2-Hydroxy-3-oxopropanoate in the cytosol. hydroxypyruvate isomerase (EC 5.3.1.22), encoded by WP_016449781.1 or WP_016453053.1 or HMPREF9702_RS30220 or HMPREF9702_RS27330.
- 2-Hydroxy-3-oxopropanoate + H+ + NADH → D-glycerate + NAD+ in the cytosol. tartronate semialdehyde reductase irreversible, encoded by (HMPREF9702_RS20785 or HMPREF9702_RS27325 or WP_016449780.1) or (HMPREF9702_RS20785 or HMPREF9702_RS27325 or WP_016449780.1).
- ATP + D-glycerate → D-Glycerate 2-phosphate + ADP + H+ in the cytosol. Glycerate Kinase (EC 2.7.1.165, 2.7.1.31), encoded by HMPREF9702_RS12910.
- H+ + L-tartrate ⇌ CO2 + D-glycerate in the cytosol. (R,R)-tartrate carboxy-lyase (D-glycerate-forming) (EC 4.1.1.73), encoded by (HMPREF9702_RS27355 or HMPREF9702_RS10920) and (HMPREF9702_RS27355 or HMPREF9702_RS10920).
- 2-Hydroxy-3-oxopropanoate + H+ + NADPH ⇌ D-glycerate + NADP+ in the cytosol. tartronate semialdehyde reductase, NADP (EC 1.1.1.60), encoded by (HMPREF9702_RS27325 or HMPREF9702_RS20785 or WP_016449780.1) or (HMPREF9702_RS27325 or HMPREF9702_RS20785 or WP_016449780.1).
- Oxidized ferredoxin + 2 L-glutamate ⇌ 2-Oxoglutarate + Reduced ferredoxin + L-glutamine in the cytosol. glu-L[c]:ferredoxin oxidoreductase (transaminating) (EC 1.4.7.1), encoded by 883100.3.4641_5.peg.
- CoA + H+ + L-malate ⇌ Acetyl-CoA + glyoxylate + H2O in the cytosol. Glyoxylate synthase, reversible (EC 2.3.3.9), encoded by 883100.3.5975_45.peg.
- 2 glyoxylate + H+ → 2-Hydroxy-3-oxopropanoate + CO2 in the cytosol. glyoxalate carboligase (EC 4.1.1.47), encoded by HMPREF9702_RS27335 or WP_016449782.1.
- glyoxylate + H2O + NAD+ → 2 H+ + NADH + oxalate(2-) in the cytosol. Glyoxylate Oxidase, encoded by HMPREF9702_RS00415 or WP_012207447.1 or HMPREF9702_RS04555 or HMPREF9702_RS29085 or WP_016452097.1 or HMPREF9702_RS09475 or HMPREF9702_RS02910.
- glyoxylate + H+ + NADH → glycolate + NAD+ in the cytosol. Glycolate dehydrogenase (NAD) (EC 1.1.1.26), encoded by ((WP_016452625.1 or HMPREF9702_RS18070) and HMPREF9702_RS18070) or HMPREF9702_RS18070.
- glycolate + O2 → glyoxylate + Hydrogen peroxide in the cytosol. Glycolate oxidase (EC 1.1.3.15), encoded by HMPREF9702_RS20590 and unknown gene.
- glyoxylate + H+ + NADPH → glycolate + NADP+ in the cytosol. Glycolate Dehydrogenase (NADP) (EC 1.1.1.79), encoded by HMPREF9702_RS18070 and (WP_016452625.1 or HMPREF9702_RS18070).
- glycolate + Ubiquinone-8 → glyoxylate + Ubiquinol-8 in the cytosol. Glycolate oxidase (EC 1.1.3.15), encoded by HMPREF9702_RS09630 and HMPREF9702_RS09620 and HMPREF9702_RS20590.
- glycolate + Menaquinone 8 → glyoxylate + Menaquinol 8 in the cytosol. Glycolate oxidase (EC 1.1.3.15), encoded by HMPREF9702_RS09630 and HMPREF9702_RS09620 and HMPREF9702_RS20590.
- 2-Demethylmenaquinone 8 + glycolate → 2-Demethylmenaquinol 8 + glyoxylate in the cytosol. Glycolate oxidase (EC 1.1.3.15), encoded by HMPREF9702_RS09620 and HMPREF9702_RS09630 and HMPREF9702_RS20590.
- 2-phosphonatoglycolate(3-) + H2O → glycolate + phosphate in the cytosol. Phosphoglycolate Phosphatase (EC 3.1.3.18), encoded by HMPREF9702_RS12100 or WP_016451169.1.
- NAD+ + L-tartrate ⇌ H+ + NADH + Oxaloglycolate in the cytosol. tartrate dehydrogenase (EC 1.1.1.93), encoded by ((HMPREF9702_RS10920 or HMPREF9702_RS27355) and (HMPREF9702_RS27355 or HMPREF9702_RS10920)) or (WP_016452627.1 or WP_016453805.1 or HMPREF9702_RS27355 or HMPREF9702_RS10920).
- NAD+ + meso-Tartrate ⇌ H+ + NADH + Oxaloglycolate in the cytosol. meso-Tartaric acid:NAD+ oxidoreductase (EC 1.1.1.93), encoded by ((HMPREF9702_RS27355 or HMPREF9702_RS10920) and (HMPREF9702_RS27355 or HMPREF9702_RS10920)) or (HMPREF9702_RS27355 or WP_016453805.1 or HMPREF9702_RS10920 or WP_016452627.1).